One subsystem of EMBL GEMs Teredinibacter turnerae T7901, a genome-scale metabolic model of Teredinibacter turnerae T7901: 3 reactions and 2 genes.
The model file names no subsystems; reactions are grouped by the subsystem or pathway that their identifiers have in BiGG, VMH, KEGG or MetaCyc, so a group may be only a fragment of its pathway.

reaction | equation | compartment | EC | gene rule | PMID
FORAMD | H2O + Formamide => Formate + Ammonium | cytosol | 3.5.1.49 | WP_015818617.1 | -
Alpha N arabinofuranosidase | 3 H2O + Alpha L Arabinan => 3 L-Arabinose | extracellular space | - | WP_015820327.1 | -
Methyl cis aconitase | 2-Methylcitrate <=> Methylisocitrate | cytosol | - | - | -

Subsystem: Carbohydrates and related molecules